Pathway: Degradation of flavonoids - Nocardiopsis dassonvillei
KEGG pathway nda00946
Organism: Nocardiopsis dassonvillei (Prokaryotes > Bacteria > Actinomycetota > Nocardiopsis)
Projected from a reference pathway through KEGG orthologs, so not all of it need apply to this organism.
Class: Metabolism > Biosynthesis of other secondary metabolites

Flavonoids are polyphenolic compounds with the C6-C3-C6 skeleton structure. Natural flavonoids, including their O-glycoside and C-glycoside forms, are synthesized as plant secondary metabolites and thus ubiquitously found in foods of plant origin. Because of the potential health benefits of dietary flavonoids, there has been much interest in characterizing the involvement of gut microbiome and identifying key metabolites and their interactions. For example, equol metabolized from soy products is known to have estrogenic activity.

Reactions
- Daidzin => Daidzein. Daidzin + H2O <=> Daidzein + beta-D-Glucose (R13051, EC 3.2.1.21). Catalysed by beta-glucosidase: Ndas_1022, Ndas_5566; beta-glucosidase: Ndas_0808, Ndas_2534, Ndas_3225.
- Genistin => Genistein. Genistin + H2O <=> Genistein + beta-D-Glucose (R13052, EC 3.2.1.21). Catalysed by beta-glucosidase: Ndas_1022, Ndas_5566; beta-glucosidase: Ndas_0808, Ndas_2534, Ndas_3225.
- Isoquercitrin => Quercetin. Isoquercitrin + H2O <=> Quercetin + beta-D-Glucose (R13065, EC 3.2.1.21). Catalysed by beta-glucosidase: Ndas_1022, Ndas_5566; beta-glucosidase: Ndas_0808, Ndas_2534, Ndas_3225.
- Naringenin 7-O-beta-D-glucoside => Naringenin. Naringenin 7-O-beta-D-glucoside + H2O <=> Naringenin + beta-D-Glucose (R13081, EC 3.2.1.21). Catalysed by beta-glucosidase: Ndas_1022, Ndas_5566; beta-glucosidase: Ndas_0808, Ndas_2534, Ndas_3225.
